Organism: Mus musculus (translated from human by orthology)
Evidence: text mining, prediction, high-throughput screens or automatic expansion of pathway diagrams; not curated as such by hand

Text-mined or predicted regulation:
Igf1r acts on [this gene product] [NetworKIN; PMID 17570479]
Insr (Insulin receptor) acts on [this gene product] [NetworKIN; PMID 17570479]
Prkacb (cAMP-dependent protein kinase catalytic subunit beta) acts on [this gene product] [NetworKIN; PMID 17570479]
Prkg1 (cGMP-dependent protein kinase 1) acts on [this gene product] [NetworKIN; PMID 17570479]
Signalling regulators without a cited paper, each acts on [this gene product]: Prrt2 [NCI-PID]
Myb induces transcription of [this gene product] [GEREDB; PMID 16484593, 9416832]
Zbtb16 induces transcription of [this gene product] [ExTRI; PMID 17664282, 22385656]
Ikzf1 induces transcription of [this gene product] [GEREDB; PMID 15032574]
Mlxip induces transcription of [this gene product] [ExTRI; PMID 21076613]
Myc (Myc proto-oncogene protein) induces transcription of [this gene product] [GEREDB; PMID 17637497]
Spi1 (Transcription factor PU.1) induces transcription of [this gene product] [GEREDB, PAZAR, DoRothEA confidence D; PMID 15032574]
Tp53 (Cellular tumor antigen p53) induces transcription of [this gene product] [GEREDB; PMID 19958353]
Wt1 induces transcription of [this gene product] [ExTRI; PMID 18424770]
Transcription factors without a cited paper, each regulates transcription of [this gene product]: Cebpa, Ctcf, E2f4, Egr1, Esr1, Fos, Gata3, Prdm14, Tal1, Tfap2c [PAZAR, DoRothEA confidence D]; Ets1 [RegNetwork, TRED, DoRothEA confidence D]; Foxa1, Stat1 [JASPAR, PAZAR, DoRothEA confidence C]; Nr4a1 [ReMap, DoRothEA confidence D]
Phosphorylation at Tyr571 by Kitlg [REACH; PMID 25717186]; Prrt2 [NCI-PID]; Ptpn11 [NCI-PID]; Ptpn6 [NCI-PID]
Phosphorylation at Tyr573 by Ptpn6 [BEL-Large-Corpus, NCI-PID; PMID 15526160]; Kitlg [REACH; PMID 25717186]; Prrt2 [NCI-PID]; Ptpn11 [NCI-PID]
Phosphorylation at Tyr706 by Prrt2 [NCI-PID]; Ptpn11 [NCI-PID]; Ptpn6 [NCI-PID]
Phosphorylation at Tyr723 by Insr [KEA; PMID 17570479]; Lyn [KEA; PMID 17570479]; Prrt2 [NCI-PID]; Ptpn11 [NCI-PID]; Ptpn6 [NCI-PID]
Phosphorylation at Tyr732 by Prrt2 [NCI-PID]; Ptpn11 [NCI-PID]; Ptpn6 [NCI-PID]
Phosphorylation at Ser743 by Prkcb [KEA; PMID 17570479]
Phosphorylation at Ser748 by Prkg1 [KEA; PMID 17570479]
Phosphorylation at Tyr825 by Kitlg [Sparser; PMID 26358753]
Phosphorylation at Tyr938 by Prrt2 [NCI-PID]; Ptpn11 [NCI-PID]; Ptpn6 [NCI-PID]
Phosphorylation at Ser961 by Prkacb [KEA; PMID 17570479]

Target: Kit
Identifier: P05532
Protein name: Mast/stem cell growth factor receptor Kit